L-threonine biosynthesis in Youngiibacter fragilis 232.1

Class: Amino-acid biosynthesis. Proteins placed by automatic annotation (unreviewed entries).

Sub-pathway: L-threonine from L-aspartate
Step 1 of 5: aspartate kinase (EC 2.7.2.4). Genes: T472_0209740 (V7I751)
  L-aspartate + ATP = 4-phospho-L-aspartate + ADP [RHEA:23776]
Step 2 of 5: aspartate-semialdehyde dehydrogenase (EC 1.2.1.11). Genes: asd (T472_0212985, V7I4Q0)
  L-aspartate 4-semialdehyde + phosphate + NADP(+) = 4-phospho-L-aspartate + NADPH + H(+) [RHEA:24284]
Step 3 of 5: homoserine dehydrogenase (EC 1.1.1.3). Genes: T472_0217080 (V7I2Z6)
  L-homoserine + NADP(+) = L-aspartate 4-semialdehyde + NADPH + H(+) [RHEA:15761]
Step 4 of 5: homoserine kinase (EC 2.7.1.39). Genes: thrB (T472_0217075, V7I278)
  L-homoserine + ATP = O-phospho-L-homoserine + ADP + H(+) [RHEA:13985]
